Dimethylallyl diphosphate biosynthesis in Marine Group I thaumarchaeote

Class: Isoprenoid biosynthesis. Proteins placed by automatic annotation (unreviewed entries).

Other members. Genes: idi (HX834_02315, A0A7K4MYC1)
